Organism: Oceanisphaera arctica. Proteins placed by automatic annotation (unreviewed entries).

Sub-pathway: isopentenyl diphosphate from 1-deoxy-D-xylulose 5-phosphate
Step 1 of 6: 1-deoxy-D-xylulose-5-phosphate reductoisomerase (EC 1.1.1.267). Genes: dxr (UN63_16415, A0A2P5TI38)
  2-C-methyl-D-erythritol 4-phosphate + NADP(+) = 1-deoxy-D-xylulose 5-phosphate + NADPH + H(+) [RHEA:13717]
Step 2 of 6: 2-C-methyl-D-erythritol 4-phosphate cytidylyltransferase (EC 2.7.7.60). Genes: ispD (UN63_08915, A0A2P5TMA5)
  2-C-methyl-D-erythritol 4-phosphate + CTP + H(+) = 4-CDP-2-C-methyl-D-erythritol + diphosphate [RHEA:13429]
Step 3 of 6: 4-(cytidine 5'-diphospho)-2-C-methyl-D-erythritol kinase (EC 2.7.1.148). Genes: ispE (UN63_10970, A0A2P5TL03)
  4-CDP-2-C-methyl-D-erythritol + ATP = 4-CDP-2-C-methyl-D-erythritol 2-phosphate + ADP + H(+) [RHEA:18437]
Step 4 of 6: 2-C-methyl-D-erythritol 2,4-cyclodiphosphate synthase (EC 4.6.1.12). Genes: ispF (UN63_08910, A0A2P5TM44)
  4-CDP-2-C-methyl-D-erythritol 2-phosphate = 2-C-methyl-D-erythritol 2,4-cyclic diphosphate + CMP [RHEA:23864]
Step 5 of 6: (E)-4-hydroxy-3-methylbut-2-enyl-diphosphate synthase (flavodoxin) (EC 1.17.7.3). Genes: ispG (UN63_02950, A0A2P5TQB5)
  (2E)-4-hydroxy-3-methylbut-2-enyl diphosphate + oxidized [flavodoxin] + H2O + 2 H(+) = 2-C-methyl-D-erythritol 2,4-cyclic diphosphate + reduced [flavodoxin] [RHEA:43604]
Step 6 of 6: 4-hydroxy-3-methylbut-2-enyl diphosphate reductase (EC 1.17.7.4). Genes: ispH (UN63_04885, A0A2P5TP53)
  isopentenyl diphosphate + 2 oxidized [2Fe-2S]-[ferredoxin] + H2O = (2E)-4-hydroxy-3-methylbut-2-enyl diphosphate + 2 reduced [2Fe-2S]-[ferredoxin] + 2 H(+) [RHEA:24488]
  dimethylallyl diphosphate + 2 oxidized [2Fe-2S]-[ferredoxin] + H2O = (2E)-4-hydroxy-3-methylbut-2-enyl diphosphate + 2 reduced [2Fe-2S]-[ferredoxin] + 2 H(+) [RHEA:24825]

Pathway: isopentenyl diphosphate biosynthesis via DXP pathway (isoprenoid biosynthesis) in Oceanisphaera arctica.
